Membrane Lipid Metabolism in Mycobacterium riyadhense DSM 45176
Subsystem of EMBL GEMs Mycobacterium riyadhense DSM 45176, a genome-scale metabolic model of Mycobacterium riyadhense DSM 45176. It holds 42 reactions and 34 genes.
The model file names no subsystems; reactions are grouped by the subsystem or pathway that their identifiers have in BiGG, VMH, KEGG or MetaCyc, so a group may be only a fragment of its pathway.

1. Acetyl-CoA acyltransferase (hexadecanoyl-CoA), (r)
   3-Oxooctadecanoyl-CoA + Coenzyme A <=> Acetyl-CoA + Palmitoyl-CoA (n-C16:0CoA)  (cytosol)
   Genes: AADZ78_RS02060 [WP_085251618_1] or AADZ78_RS19200 [WP_085251714_1] or AADZ78_RS06555 [WP_085252007_1] or AADZ78_RS20780 [WP_085252835_1]

2. Acetyl-CoA C-acetyltransferase, EC 2.3.1.9
   2 Acetyl-CoA <=> Acetoacetyl-CoA + Coenzyme A  (cytosol)
   Genes: WP_085248879.1 or AADZ78_RS19370 [WP_085250482_1] or AADZ78_RS23470 [WP_085250595_1] or AADZ78_RS02060 [WP_085251618_1] or AADZ78_RS19200 [WP_085251714_1] or AADZ78_RS06555 [WP_085252007_1] or AADZ78_RS21270 [WP_085253412_1]

3. 3-ketoacyl-CoA thiolase, EC 2.3.1.9
   Acetoacetyl-CoA + Coenzyme A => 2 Acetyl-CoA  (cytosol)
   Genes: AADZ78_RS02060 [WP_085251618_1] or AADZ78_RS06555 [WP_085252007_1] or AADZ78_RS20780 [WP_085252835_1]

4. Acetyl-CoA C-acyltransferase (butanoyl-CoA) (r), EC 2.3.1.9
   Acetyl-CoA + Butanoyl-CoA <=> 3-Oxohexanoyl-CoA + Coenzyme A  (cytosol)
   Genes: AADZ78_RS02060 [WP_085251618_1] or AADZ78_RS19200 [WP_085251714_1] or AADZ78_RS06555 [WP_085252007_1] or AADZ78_RS21270 [WP_085253412_1]

5. Acetyl-CoA C-acyltransferase (hexanoyl-CoA) (r), EC 2.3.1.9
   Acetyl-CoA + Hexanoyl-CoA (n-C6:0CoA) <=> 3-Oxooctanoyl-CoA + Coenzyme A  (cytosol)
   Genes: AADZ78_RS02060 [WP_085251618_1] or AADZ78_RS19200 [WP_085251714_1] or AADZ78_RS06555 [WP_085252007_1] or AADZ78_RS21270 [WP_085253412_1]

6. Acetyl-CoA C-acyltransferase (octanoyl-CoA) (r), EC 2.3.1.9
   Acetyl-CoA + Octanoyl-CoA (n-C8:0CoA) <=> 3-Oxodecanoyl-CoA + Coenzyme A  (cytosol)
   Genes: AADZ78_RS02060 [WP_085251618_1] or AADZ78_RS19200 [WP_085251714_1] or AADZ78_RS06555 [WP_085252007_1] or AADZ78_RS21270 [WP_085253412_1]

7. Acetyl-CoA C-acyltransferase (dodecanoyl-CoA) (r), EC 2.3.1.9
   Acetyl-CoA + Dodecanoyl-CoA (n-C12:0CoA) <=> 3-Oxotetradecanoyl-CoA + Coenzyme A  (cytosol)
   Genes: AADZ78_RS02060 [WP_085251618_1] or AADZ78_RS19200 [WP_085251714_1] or AADZ78_RS06555 [WP_085252007_1] or AADZ78_RS21270 [WP_085253412_1]

8. Acetyl-CoA C-acyltransferase (tetradecanoyl-CoA) (r), EC 2.3.1.9
   Acetyl-CoA + Tetradecanoyl-CoA (n-C14:0CoA) <=> 3-Oxohexadecanoyl-CoA + Coenzyme A  (cytosol)
   Genes: AADZ78_RS02060 [WP_085251618_1] or AADZ78_RS19200 [WP_085251714_1] or AADZ78_RS06555 [WP_085252007_1] or AADZ78_RS21270 [WP_085253412_1]

9. Acetyl-CoA carboxylase, EC 6.4.1.2
   Acetyl-CoA + ATP + Bicarbonate => ADP + H+ + Malonyl-CoA + Phosphate  (cytosol)
   Genes: (AADZ78_RS22445 [WP_085249046_1] and AADZ78_RS06195 [WP_085251016_1]) or (AADZ78_RS06195 [WP_085251016_1] and WP_085251017.1)

10. Malonyl-CoA-ACP transacylase, EC 2.3.1.86
   Acyl carrier protein + Malonyl-CoA <=> Coenzyme A + Malonyl-[acyl-carrier protein]  (cytosol)
   Genes: AADZ78_RS04705 [WP_085249152_1] or AADZ78_RS16890 [WP_085250020_1] or AADZ78_RS15075 [WP_085250148_1]

11. Beta-ketoacyl-ACP synthase, EC 2.3.1.86
   Acetyl-ACP + H+ + Malonyl-[acyl-carrier protein] => Acyl carrier protein + Acetoacetyl-ACP + CO2  (cytosol)
   Genes: AADZ78_RS12315 [WP_085249730_1] or WP_085252840.1

12. Acetyl-CoA ACP transacylase, EC 2.3.1.86
   Acyl carrier protein + Acetyl-CoA <=> Acetyl-ACP + Coenzyme A  (cytosol)
   Genes: AADZ78_RS12345 [WP_085249715_1] or AADZ78_RS12315 [WP_085249730_1] or WP_085252840.1

13. Beta-ketoacyl-ACP synthase (2), EC 2.3.1.180
   Acetyl-CoA + H+ + Malonyl-[acyl-carrier protein] => Acetoacetyl-ACP + CO2 + Coenzyme A  (cytosol)
   Genes: AADZ78_RS12345 [WP_085249715_1] or AADZ78_RS12315 [WP_085249730_1] or WP_085252840.1

14. Malonyl-ACP decarboxylase, EC 4.1.1.87
   H+ + Malonyl-[acyl-carrier protein] => Acetyl-ACP + CO2  (cytosol)
   Genes: WP_085252840.1

15. Acyl-CoA dehydrogenase (hexadecanoyl-CoA), EC 1.3.99.3
   Flavin adenine dinucleotide oxidized + Palmitoyl-CoA (n-C16:0CoA) <=> Flavin adenine dinucleotide reduced + Trans-Hexadec-2-enoyl-CoA  (cytosol)
   Genes: fadE16 [WP_085251517_1] or AADZ78_RS19190 [WP_085251712_1] or AADZ78_RS19210 [WP_085251744_1] or AADZ78_RS11175 [WP_085252229_1] or AADZ78_RS26545 [WP_085252442_1] or AADZ78_RS24435 [WP_085252607_1] or AADZ78_RS18025 [WP_085252911_1]

16. 3-cis-2-trans-enoyl-CoA isomerase, EC 5.3.3.8
   Hexadecenoyl-CoA (n-C16:1CoA) <=> Trans-Hexadec-2-enoyl-CoA  (cytosol)
   Genes: AADZ78_RS24165 [WP_085249576_1] or AADZ78_RS01910 [WP_085250090_1] or AADZ78_RS14375 [WP_085250234_1] or WP_085252195.1 or AADZ78_RS26340 [WP_085252411_1]

17. 3-hydroxyacyl-CoA dehydratase (3-hydroxyhexadecanoyl-CoA), EC 4.2.1.74
   (S)-3-Hydroxyhexadecanoyl-CoA <=> H2O + Trans-Hexadec-2-enoyl-CoA  (cytosol)
   Genes: AADZ78_RS04580 [WP_085249171_1] or AADZ78_RS24165 [WP_085249576_1] or AADZ78_RS01910 [WP_085250090_1] or AADZ78_RS14375 [WP_085250234_1] or WP_085252195.1 or AADZ78_RS26340 [WP_085252411_1] or AADZ78_RS21285 [WP_085253409_1]

18. Acyl-CoA dehydrogenase (butanoyl-CoA), EC 1.3.99.3
   Butanoyl-CoA + Flavin adenine dinucleotide oxidized <=> Crotonoyl-CoA + Flavin adenine dinucleotide reduced  (cytosol)
   Genes: AADZ78_RS05215 [WP_085249860_1] or fadE16 [WP_085251517_1] or AADZ78_RS19190 [WP_085251712_1] or AADZ78_RS19210 [WP_085251744_1] or AADZ78_RS11175 [WP_085252229_1] or AADZ78_RS26545 [WP_085252442_1] or AADZ78_RS24435 [WP_085252607_1] or AADZ78_RS18025 [WP_085252911_1]

19. 3-hydroxyacyl-CoA dehydratase (3-hydroxybutanoyl-CoA), EC 4.2.1.55
   (S)-3-Hydroxybutanoyl-CoA <=> Crotonoyl-CoA + H2O  (cytosol)
   Genes: AADZ78_RS24165 [WP_085249576_1] or AADZ78_RS01910 [WP_085250090_1] or AADZ78_RS14375 [WP_085250234_1] or WP_085251959.1 or WP_085252195.1 or AADZ78_RS26340 [WP_085252411_1] or AADZ78_RS21285 [WP_085253409_1]

20. Acyl-CoA dehydrogenase (hexanoyl-CoA), EC 1.3.99.3
   Flavin adenine dinucleotide oxidized + Hexanoyl-CoA (n-C6:0CoA) <=> Flavin adenine dinucleotide reduced + Trans-Hex-2-enoyl-CoA  (cytosol)
   Genes: AADZ78_RS05215 [WP_085249860_1] or fadE16 [WP_085251517_1] or AADZ78_RS19190 [WP_085251712_1] or AADZ78_RS19210 [WP_085251744_1] or AADZ78_RS11175 [WP_085252229_1] or AADZ78_RS26545 [WP_085252442_1] or AADZ78_RS24435 [WP_085252607_1] or AADZ78_RS18025 [WP_085252911_1]

21. 3-hydroxyacyl-CoA dehydratase (3-hydroxyhexanoyl-CoA), EC 4.2.1.74
   (S)-3-Hydroxyhexanoyl-CoA <=> H2O + Trans-Hex-2-enoyl-CoA  (cytosol)
   Genes: AADZ78_RS04580 [WP_085249171_1] or AADZ78_RS24165 [WP_085249576_1] or AADZ78_RS01910 [WP_085250090_1] or AADZ78_RS14375 [WP_085250234_1] or WP_085252195.1 or AADZ78_RS26340 [WP_085252411_1] or AADZ78_RS21285 [WP_085253409_1]

22. Acyl-CoA dehydrogenase (octanoyl-CoA), EC 1.3.99.3
   Flavin adenine dinucleotide oxidized + Octanoyl-CoA (n-C8:0CoA) <=> Flavin adenine dinucleotide reduced + Trans-Oct-2-enoyl-CoA  (cytosol)
   Genes: fadE16 [WP_085251517_1] or AADZ78_RS19190 [WP_085251712_1] or AADZ78_RS19210 [WP_085251744_1] or AADZ78_RS11175 [WP_085252229_1] or AADZ78_RS26545 [WP_085252442_1] or AADZ78_RS24435 [WP_085252607_1] or AADZ78_RS18025 [WP_085252911_1]

23. 3-hydroxyacyl-CoA dehydratase (3-hydroxyoctanoyl-CoA), EC 4.2.1.74
   (S)-3-Hydroxyoctanoyl-CoA <=> H2O + Trans-Oct-2-enoyl-CoA  (cytosol)
   Genes: AADZ78_RS04580 [WP_085249171_1] or AADZ78_RS24165 [WP_085249576_1] or AADZ78_RS01910 [WP_085250090_1] or AADZ78_RS14375 [WP_085250234_1] or WP_085252195.1 or AADZ78_RS26340 [WP_085252411_1] or AADZ78_RS21285 [WP_085253409_1]

24. Acyl-CoA dehydrogenase (dodecanoyl-CoA), EC 1.3.99.3
   Dodecanoyl-CoA (n-C12:0CoA) + Flavin adenine dinucleotide oxidized => Trans-Dodec-2-enoyl-CoA + Flavin adenine dinucleotide reduced  (cytosol)
   Genes: fadE16 [WP_085251517_1] or AADZ78_RS19190 [WP_085251712_1] or AADZ78_RS19210 [WP_085251744_1] or AADZ78_RS11175 [WP_085252229_1] or AADZ78_RS26545 [WP_085252442_1] or AADZ78_RS24435 [WP_085252607_1] or AADZ78_RS18025 [WP_085252911_1]

25. 3-hydroxyacyl-CoA dehydratase (3-hydroxydodecanoyl-CoA), EC 4.2.1.74
   (S)-3-Hydroxydodecanoyl-CoA <=> Trans-Dodec-2-enoyl-CoA + H2O  (cytosol)
   Genes: AADZ78_RS24165 [WP_085249576_1] or AADZ78_RS01910 [WP_085250090_1] or AADZ78_RS14375 [WP_085250234_1] or WP_085252195.1 or AADZ78_RS26340 [WP_085252411_1] or AADZ78_RS21285 [WP_085253409_1]

26. Acyl-CoA dehydrogenase (tetradecanoyl-CoA), EC 1.3.99.3
   Flavin adenine dinucleotide oxidized + Tetradecanoyl-CoA (n-C14:0CoA) <=> Flavin adenine dinucleotide reduced + Trans-Tetradec-2-enoyl-CoA  (cytosol)
   Genes: fadE16 [WP_085251517_1] or AADZ78_RS19190 [WP_085251712_1] or AADZ78_RS19210 [WP_085251744_1] or AADZ78_RS11175 [WP_085252229_1] or AADZ78_RS26545 [WP_085252442_1] or AADZ78_RS24435 [WP_085252607_1] or AADZ78_RS18025 [WP_085252911_1]

27. 3-cis-2-trans-enoyl-CoA isomerase, EC 5.3.3.8
   Tetradecenoyl-CoA (n-C14:1CoA) <=> Trans-Tetradec-2-enoyl-CoA  (cytosol)
   Genes: AADZ78_RS24165 [WP_085249576_1] or AADZ78_RS01910 [WP_085250090_1] or AADZ78_RS14375 [WP_085250234_1] or WP_085252195.1 or AADZ78_RS26340 [WP_085252411_1]

28. 3-hydroxyacyl-CoA dehydratase (3-hydroxytetradecanoyl-CoA), EC 4.2.1.74
   (S)-3-Hydroxytetradecanoyl-CoA <=> H2O + Trans-Tetradec-2-enoyl-CoA  (cytosol)
   Genes: AADZ78_RS04580 [WP_085249171_1] or AADZ78_RS24165 [WP_085249576_1] or AADZ78_RS01910 [WP_085250090_1] or AADZ78_RS14375 [WP_085250234_1] or WP_085252195.1 or AADZ78_RS26340 [WP_085252411_1] or AADZ78_RS21285 [WP_085253409_1]

29. Acyl-CoA dehydrogenase (octadecanoyl-CoA)
   Flavin adenine dinucleotide oxidized + Stearoyl-CoA (n-C18:0CoA) <=> Flavin adenine dinucleotide reduced + Trans-Octadec-2-enoyl-CoA  (cytosol)
   Genes: fadE16 [WP_085251517_1] or AADZ78_RS19190 [WP_085251712_1] or AADZ78_RS19210 [WP_085251744_1] or AADZ78_RS11175 [WP_085252229_1] or AADZ78_RS26545 [WP_085252442_1] or AADZ78_RS24435 [WP_085252607_1] or AADZ78_RS18025 [WP_085252911_1]

30. 3-cis-2-trans-enoyl-CoA isomerase, EC 5.3.3.8
   Octadecenoyl-CoA (n-C18:1CoA) <=> Trans-Octadec-2-enoyl-CoA  (cytosol)
   Genes: AADZ78_RS24165 [WP_085249576_1] or AADZ78_RS01910 [WP_085250090_1] or AADZ78_RS14375 [WP_085250234_1] or WP_085252195.1 or AADZ78_RS26340 [WP_085252411_1]

31. 3-hydroxyacyl-CoA dehydratase (3-hydroxyoctadecanoyl-CoA), EC 4.2.1.134
   (S)-3-Hydroxyoctadecanoyl-CoA <=> H2O + Trans-Octadec-2-enoyl-CoA  (cytosol)
   Genes: AADZ78_RS24165 [WP_085249576_1] or AADZ78_RS01910 [WP_085250090_1] or AADZ78_RS14375 [WP_085250234_1] or WP_085252195.1 or AADZ78_RS26340 [WP_085252411_1]

32. 3-hydroxyacyl-CoA dehydratase (3-hydroxydecanoyl-CoA), EC 4.2.1.74
   (S)-3-Hydroxydecanoyl-CoA <=> Trans-Dec-2-enoyl-CoA + H2O  (cytosol)
   Genes: AADZ78_RS04580 [WP_085249171_1] or AADZ78_RS24165 [WP_085249576_1] or AADZ78_RS01910 [WP_085250090_1] or AADZ78_RS14375 [WP_085250234_1] or WP_085252195.1 or AADZ78_RS26340 [WP_085252411_1] or AADZ78_RS21285 [WP_085253409_1]

33. Acyl-CoA dehydrogenase (decanoyl-CoA), EC 1.3.99.3
   Decanoyl-CoA (n-C10:0CoA) + Flavin adenine dinucleotide oxidized <=> Trans-Dec-2-enoyl-CoA + Flavin adenine dinucleotide reduced  (cytosol)
   Genes: fadE16 [WP_085251517_1] or AADZ78_RS19190 [WP_085251712_1] or AADZ78_RS19210 [WP_085251744_1] or AADZ78_RS11175 [WP_085252229_1] or AADZ78_RS26545 [WP_085252442_1] or AADZ78_RS24435 [WP_085252607_1] or AADZ78_RS18025 [WP_085252911_1]

34. 3-hydroxyacyl-CoA dehydrogenase (acetoacetyl-CoA), EC 1.1.1.35
   (S)-3-Hydroxybutanoyl-CoA + Nicotinamide adenine dinucleotide => Acetoacetyl-CoA + H+ + Nicotinamide adenine dinucleotide - reduced  (cytosol)
   Genes: AADZ78_RS20730 [WP_085252844_1]

35. 3-hydroxyacyl-CoA dehydrogenase (3-oxohexanoyl-CoA), EC 1.1.1.35
   (S)-3-Hydroxyhexanoyl-CoA + Nicotinamide adenine dinucleotide => 3-Oxohexanoyl-CoA + H+ + Nicotinamide adenine dinucleotide - reduced  (cytosol)
   Genes: AADZ78_RS20730 [WP_085252844_1]

36. 3-hydroxyacyl-CoA dehydrogenase (3-oxooctanoyl-CoA), EC 1.1.1.35
   (S)-3-Hydroxyoctanoyl-CoA + Nicotinamide adenine dinucleotide => 3-Oxooctanoyl-CoA + H+ + Nicotinamide adenine dinucleotide - reduced  (cytosol)
   Genes: AADZ78_RS20730 [WP_085252844_1]

37. 3-hydroxyacyl-CoA dehydrogenase (3-oxodecanoyl-CoA), EC 1.1.1.35
   (S)-3-Hydroxydecanoyl-CoA + Nicotinamide adenine dinucleotide => 3-Oxodecanoyl-CoA + H+ + Nicotinamide adenine dinucleotide - reduced  (cytosol)
   Genes: AADZ78_RS20730 [WP_085252844_1]

38. 3-hydroxyacyl-CoA dehydrogenase (3-oxododecanoyl-CoA), EC 1.1.1.35
   (S)-3-Hydroxydodecanoyl-CoA + Nicotinamide adenine dinucleotide => 3-Oxododecanoyl-CoA + H+ + Nicotinamide adenine dinucleotide - reduced  (cytosol)
   Genes: AADZ78_RS20730 [WP_085252844_1]

39. Acetyl-CoA C-acyltransferase (decanoyl-CoA) (r), EC 2.3.1.9
   3-Oxododecanoyl-CoA + Coenzyme A => Acetyl-CoA + Decanoyl-CoA (n-C10:0CoA)  (cytosol)
   Genes: AADZ78_RS02060 [WP_085251618_1] or AADZ78_RS19200 [WP_085251714_1] or AADZ78_RS06555 [WP_085252007_1] or AADZ78_RS21270 [WP_085253412_1]

40. 3-hydroxyacyl-CoA dehydrogenase (3-oxotetradecanoyl-CoA), EC 1.1.1.35
   (S)-3-Hydroxytetradecanoyl-CoA + Nicotinamide adenine dinucleotide => 3-Oxotetradecanoyl-CoA + H+ + Nicotinamide adenine dinucleotide - reduced  (cytosol)
   Genes: AADZ78_RS20730 [WP_085252844_1]

41. 3-hydroxyacyl-CoA dehydrogenase (3-oxohexadecanoyl-CoA), EC 1.1.1.35
   (S)-3-Hydroxyhexadecanoyl-CoA + Nicotinamide adenine dinucleotide => 3-Oxohexadecanoyl-CoA + H+ + Nicotinamide adenine dinucleotide - reduced  (cytosol)
   Genes: AADZ78_RS20730 [WP_085252844_1]

42. 3-hydroxyacyl-CoA dehydrogenase (3-oxooctadecanoyl-CoA), peroxisomal, EC 1.1.1.35
   3-Oxooctadecanoyl-CoA + H+ + Nicotinamide adenine dinucleotide - reduced <=> (S)-3-Hydroxyoctadecanoyl-CoA + Nicotinamide adenine dinucleotide  (cytosol)